Lipopolysaccharide biosynthesis in Xanthomonas axonopodis Xac29-1
Subsystem of Path2Models BMID000000142062, a genome-scale metabolic model of Xanthomonas axonopodis Xac29-1. It holds 13 reactions and 13 genes.
The model assigns no subsystems; reactions are grouped by the KEGG pathway of their KEGG reaction, so a group may be only a fragment of its pathway. Arrows are two-way because the pipeline did not curate directions.

1. R05146 (MNXR37169_i), EC 2.3.1.-
   (KDO)2-(lauroyl)-lipid IVA + holo-[acyl-carrier protein] <=> a dodecanoyl-[acp] + (KDO)2-lipid IVA  (intracellular)
   Genes: XAC29_17645 or XAC29_19260
   KEGG R05146

2. CMP-3-deoxy-D-manno-oct-2-ulosonate:(KDO)-lipid IVA 3-deoxy-D-manno-oct-2-ulosonate transferase (MNXR3620_i), EC 2.4.99.13
   H(+) + CMP + (KDO)2-lipid IVA <=> (KDO)-lipid IVA + CMP-3-deoxy-D-manno-octulosonate  (intracellular)
   Genes: XAC29_17640
   KEGG R05074, R06285

3. CTP:3-deoxy-D-manno-octulosonate cytidylyltransferase (MNXR3174_i), EC 2.7.7.38
   H(+) + diphosphate(3-) + CMP-3-deoxy-D-manno-octulosonate <=> CTP(3-) + 3-deoxy-D-manno-octulosonate  (intracellular)
   Genes: XAC29_10570
   KEGG R03351

4. 3-Deoxy-D-manno-octulosonate-8-phosphate 8-phosphohydrolase (MNXR3175_i), EC 3.1.3.45
   phosphate + 3-deoxy-D-manno-octulosonate <=> 8-phosphonato-3-deoxy-D-manno-oct-2-ulosonate(3-) + H2O  (intracellular)
   Genes: XAC29_15090
   KEGG R03350

5. phosphoenolpyruvate:D-arabinose-5-phosphate C-(1-carboxyvinyl)transferase (phosphate-hydrolysing, 2-carboxy-2-oxoethyl-forming) (MNXR3176_i), EC 2.5.1.55, 4.1.2.16
   D-arabinose 5-phosphate + H2O + phosphoenolpyruvate <=> 8-phosphonato-3-deoxy-D-manno-oct-2-ulosonate(3-) + phosphate  (intracellular)
   Genes: XAC29_08655
   KEGG R03254

6. CMP-3-deoxy-D-manno-oct-2-ulosonate:lipid IVA 3-deoxy-D-manno-oct-2-ulosonate transferase (MNXR3619_i), EC 2.4.99.12
   H(+) + (KDO)-lipid IVA + CMP <=> lipid IVA(4-) + CMP-3-deoxy-D-manno-octulosonate  (intracellular)
   Genes: XAC29_17640
   KEGG R04658

7. ATP:2,3,2',3'-tetrakis(3-hydroxytetradecanoyl)-D-glucosaminyl-beta-D-1,6-glucosaminyl-alpha-phosphate 4-O'-phosphotransferase (MNXR5010_i), EC 2.7.1.130
   H(+) + lipid IVA(4-) + ADP <=> lipid A disaccharide + ATP  (intracellular)
   Genes: XAC29_10565
   KEGG R04657

8. UDP-2,3-bis(3-hydroxytetradecanoyl)glucosamine:2,3-bis-(3-hydroxytetradecanoyl)-alpha-D-glucosaminyl-1-phosphate 2,3-bis(3-hydroxytetradecanoyl)-glucosaminyltransferase (MNXR55674_i), EC 2.4.1.182
   H(+) + lipid A disaccharide + UDP <=> UDP-2,3-bis(3-hydroxytetradecanoyl)-D-glucosamine(2-) + lipid X(2-)  (intracellular)
   Genes: XAC29_07110
   KEGG R04606

9. UDP-2,3-bis[(3R)-3-hydroxymyristoyl]-alpha-D-glucosamine 2,3-bis[(3R)-3-hydroxymyristoyl]-beta-D-glucosaminyl 1-phosphate phosphohydrolase (MNXR5314_i), EC 3.6.1.54
   2 H(+) + lipid X(2-) + UMP(2-) <=> UDP-2,3-bis(3-hydroxytetradecanoyl)-D-glucosamine(2-) + H2O  (intracellular)
   Genes: XAC29_05245
   KEGG R04549

10. (3R)-3-hydroxymyristoyl-[acyl-carrier protein]:UDP-3-O-[(3R)-3-hydroxymyristoyl]-alpha-D-glucosamine N-acetyltransferase (MNXR36061_i), EC 2.3.1.191
   UDP-2,3-bis(3-hydroxytetradecanoyl)-D-glucosamine(2-) + holo-[acyl-carrier protein] <=> (3R)-3-Hydroxytetradecanoyl-[acyl-carrier protein] + UDP-3-O-[(3R)-3-hydroxytetradecanoyl]-D-glucosamine(1-)  (intracellular)
   Genes: XAC29_07125
   KEGG R04550

11. (R)-3-Hydroxytetradecanoly-[acyl-carrier-protein]:UDP-N-acetyl-glucosamine 3-O-(3-hydroxytetradecanoyl)transferase (MNXR36064_i), EC 2.3.1.129
   UDP-3-O-[(3R)-3-hydroxytetradecanoyl]-N-acetyl-alpha-D-glucosamine + holo-[acyl-carrier protein] <=> (3R)-3-Hydroxytetradecanoyl-[acyl-carrier protein] + UDP-N-acetyl-alpha-D-glucosamine(2-)  (intracellular)
   Genes: XAC29_07115
   KEGG R04567

12. UDP-3-O-[(3R)-3-hydroxymyristoyl]-N-acetylglucosamine amidohydrolase (MNXR56025_i), EC 3.5.1.108
   H2O + UDP-3-O-[(3R)-3-hydroxytetradecanoyl]-N-acetyl-alpha-D-glucosamine <=> UDP-3-O-[(3R)-3-hydroxytetradecanoyl]-D-glucosamine(1-) + acetate  (intracellular)
   Genes: XAC29_04005
   KEGG R04587

13. ATP:(KDO)-lipid IVA 3-deoxy-alpha-D-manno-oct-2-ulopyranose 4-phosphotransferase (MNXR9049_i), EC 2.7.1.166
   H(+) + 4-phospho-(KDO)-lipid IVA + ADP <=> (KDO)-lipid IVA + ATP  (intracellular)
   Genes: XAC29_05515
   KEGG R09767

Genes: XAC29_10570, XAC29_15090, XAC29_10565, XAC29_07110, XAC29_17645, XAC29_19260, XAC29_17640, XAC29_05245, XAC29_08655, XAC29_07125, XAC29_04005, XAC29_07115, XAC29_05515